seleno-amino acid biosynthesis (plants) in Fistulifera solaris
Subsystem of 16bestgem Fistulifera solaris, a genome-scale metabolic model of Fistulifera solaris. It holds 4 reactions and 28 genes.

1. kynurenine---oxoglutarate transaminase / cysteine-S-conjugate beta-lyase / glutamine---phenylpyruvate transaminase
   L-selenocystathionine + H2O => seleno-L-homocysteine + pyruvate + ammonium  (cytosol)
   Genes: (FisN_1Lh722 and FisN_1Hh722) or (FisN_34Lh035 and FisN_34Hh035) or (FisN_16Hh257 and FisN_16Lh257) or (FisN_4Lh142 and FisN_16Hh257 and FisN_16Lh257 and FisN_4Hh142)

2. 5-methyltetrahydropteroyltriglutamate-- homocysteine methyltransferase
   seleno-L-homocysteine + 5-methyltetrahydropteroyl tri-L-glutamate => L-selenomethionine + tetrahydropteroyl tri-L-glutamate  (cytosol)
   Genes: FisN_15Hh298 and FisN_15Lh298

3. serine O-acetyltransferase
   L-serine + acetyl-CoA => O-acetyl-L-serine + coenzyme A  (cytosol)
   Genes: (FisN_15Lh342 and FisN_15Hh342) or (FisN_10Hh166 and FisN_10Lh166) or (FisN_13Hh011 and FisN_13Lh011)

4. cysteine synthase A
   O-acetyl-L-serine + hydrogen selenide => L-selenocysteine + acetate + H+  (cytosol)
   Genes: (FisN_2Hh588 and FisN_2Lh588) or (FisN_2Hh366 and FisN_2Lh366) or (FisN_23Hu260 and FisN_41Lu015) or (FisN_4Lh142 and FisN_4Hh142) or (FisN_4Lh119 and FisN_11Lu167 and FisN_4Hh119 and FisN_41Lu015 and FisN_11Hu166 and FisN_23Hu260) or (FisN_4Lh119 and FisN_11Hu166 and FisN_11Lu167 and FisN_4Hh119) or (FisN_39Hh004 and FisN_39Lh004)

Genes: FisN_2Hh588, FisN_2Lh588, FisN_2Hh366, FisN_2Lh366, FisN_23Hu260, FisN_41Lu015, FisN_4Lh142, FisN_4Hh142, FisN_4Lh119, FisN_11Lu167, FisN_4Hh119, FisN_11Hu166, FisN_39Hh004, FisN_39Lh004, FisN_1Lh722, FisN_1Hh722, FisN_34Lh035, FisN_34Hh035, FisN_16Hh257, FisN_16Lh257, FisN_15Hh298, FisN_15Lh298, FisN_15Lh342, FisN_15Hh342, FisN_10Hh166, FisN_10Lh166, FisN_13Hh011, FisN_13Lh011